Organism: Thauera linaloolentis 47Lol = DSM 12138. Proteins placed by automatic annotation (unreviewed entries).

Member: 3-deoxy-8-phosphooctulonate synthase (EC 2.5.1.55). Genes: kdsA (C666_01485, N6YG99)
  D-arabinose 5-phosphate + phosphoenolpyruvate + H2O = 3-deoxy-alpha-D-manno-2-octulosonate-8-phosphate + phosphate [RHEA:14053]

Pathway: lipopolysaccharide biosynthesis (bacterial outer membrane biogenesis) in Thauera linaloolentis 47Lol = DSM 12138.
